# Yersinia ruckeri NVI-1292

Carbohydrate-active enzymes of this genome, by CAZy family (locus or protein name [GenBank protein]).
Taxonomy ID: 29486
Lineage: cellular organisms; Bacteria; Pseudomonadati; Pseudomonadota; Gammaproteobacteria; Enterobacterales; Yersiniaceae; Yersinia
Glycoside Hydrolases (GH) in 30 proteins; GlycosylTransferases (GT) in 34 proteins; Polysaccharide Lyases (PL) in 2 proteins; Carbohydrate Esterases (CE) in 3 proteins; Auxiliary Activitys (AA) in 2 proteins; Carbohydrate-Binding Modules (CBM) in 9 proteins

GH1 (2): ND448_09750 [UZX77048.1]; ND448_06740 [UZX79523.1]
GH2 (2): ND448_04710 [UZX79154.1]; ND448_10370 [UZX77158.1]
GH3 (1): ND448_06625 (NagZ) [UZX79502.1]
GH4 (1): ND448_00805 [UZX78484.1]
GH8 (1): ND448_00365 (BcsZ) [UZX78397.1]
GH13 (1): ND448_14865 (TreC) [UZX77943.1]
GH18 (1): ND448_09830 [UZX77064.1]
GH20 (1): ND448_04985 [UZX79200.1]
GH23 (4): ND448_08935 [UZX76895.1]; ND448_12640 (MltF) [UZX77564.1]; ND448_02475 (SltY) [UZX78766.1]; ND448_14015 (MltC) [UZX77799.1]
GH23+CBM50+CBM50 (1): ND448_03800 (MltD) [UZX78991.1]
GH24 (2): ND448_07585 [UZX79671.1]; ND448_09245 [UZX76951.1]
GH73 (1): ND448_10135 (FlgJ) [UZX77114.1]
GH77 (1): ND448_00585 (MalQ) [UZX78440.1]
GH102 (1): ND448_13485 (MltA) [UZX77700.1]
GH103 (1): ND448_11805 (MltB) [UZX77419.1]
GH105 (1): ND448_02255 [UZX78733.1]
GH154 (1): ND448_02270 [UZX78736.1]
GH186 (1): ND448_06435 [UZX79464.1]
GHnc (3): ND448_17230 [UZX80084.1]; ND448_03350 [UZX78920.1]; ND448_06580 (MltG) [UZX79493.1]
GT2 (9): ND448_11265 [UZX77316.1]; ND448_00890 [UZX78499.1]; ND448_06440 (MdoH) [UZX79465.1]; ND448_14480 [UZX77878.1]; ND448_14035 (fragment) [UZX77800.1]; ND448_08790 (ArnC) [UZX76871.1]; ND448_00355 (BcsA) [UZX78396.1]; ND448_16605 [UZX78244.1]; ND448_04690 [UZX79151.1]
GT4 (1): ND448_01335 [UZX78581.1]
GT5 (1): ND448_00545 (GlgA) [UZX78432.1]
GT9 (4): ND448_00885 [UZX78498.1]; ND448_16595 (RfaC) [UZX78242.1]; ND448_16590 (RfaF) [UZX78241.1]; ND448_02290 (RfaQ) [UZX78740.1]
GT19 (1): ND448_13325 (LpxB) [UZX77669.1]
GT26 (1): ND448_16070 (RffM) [UZX78150.1]
GT28 (1): ND448_02835 (MurG) [UZX78831.1]
GT30 (1): ND448_16600 (WaaA) [UZX78243.1]
GT32 (1): ND448_15240 [UZX78012.1]
GT35 (3): ND448_00550 (GlgP) [UZX78433.1]; ND448_00580 (MalP) [UZX78439.1]; ND448_04660 [UZX79146.1]
GT51 (4): ND448_03080 (MrcB) [UZX78876.1]; ND448_14685 (MtgA) [UZX77908.1]; ND448_00695 (MrcA) [UZX78462.1]; ND448_12475 (PbpC) [UZX77532.1]
GT56 (1): ND448_16080 [UZX78152.1]
GT83 (1): ND448_08775 (ArnT) [UZX76868.1]
GT119 (2): ND448_04815 (MrdB) [UZX79173.1]; ND448_02830 (FtsW) [UZX78830.1]
GT120 (1): ND448_16075 (WzyE) [UZX78151.1]
GT121 (2): ND448_02295 [UZX78741.1]; ND448_10220 [UZX77131.1]
PL8 (2): ND448_02195 [UZX78721.1]; ND448_02180 [UZX78718.1]
CE9 (2): ND448_04955 (NagA) [UZX79195.1]; ND448_02240 (NagA) [UZX78730.1]
CE11 (1): ND448_02865 (LpxC) [UZX78837.1]
AA10 (1): ND448_01405 [UZX78593.1]
AA10+CBM5 (1): ND448_03500 (GbpA) [UZX78948.1]
CBM5+CBM5 (1): ND448_16170 [UZX78169.1]
CBM34+GH13 (1): ND448_04035 (MalZ) [UZX79032.1]
CBM48+GH13 (2): ND448_00530 (GlgB) [UZX78429.1]; ND448_00535 (GlgX) [UZX78430.1]
CBM50 (2): ND448_03250 (NlpD) [UZX78907.1]; ND448_07325 (MepM) [UZX79625.1]
CBM50+CBM50 (1): ND448_01520 (AmiB) [UZX79829.1]